Butanoate metabolism - Mannheimia varigena USDA-ARS-USMARC-1312
KEGG pathway mvg00650
Organism: Mannheimia varigena USDA-ARS-USMARC-1312 (Prokaryotes > Bacteria > other Gammaproteobacteria > Mannheimia)
Projected from a reference pathway through KEGG orthologs, so not all of it need apply to this organism.
Class: Metabolism > Carbohydrate metabolism

Reactions
* Acetyl-CoA <=> Acetoacetyl-CoA. 2 Acetyl-CoA <=> CoA + Acetoacetyl-CoA (R00238, EC 2.3.1.9). Catalysed by acetyl-CoA C-acetyltransferase: X874_7080.
* Acetoacetate <=> (R)-3-Hydroxybutanoate. (R)-3-Hydroxybutanoate + NAD+ <=> Acetoacetate + NADH + H+ (R01361, EC 1.1.1.30). Catalysed by 3-hydroxybutyrate dehydrogenase: X874_7070.
* Succinate semialdehyde => Succinate. Succinate semialdehyde + NAD+ + H2O <=> Succinate + NADH + H+ (R00713, EC 1.2.1.16). Catalysed by succinate-semialdehyde dehydrogenase / glutarate-semialdehyde dehydrogenase: X874_1640.
* Succinate semialdehyde => Succinate. Succinate semialdehyde + NADP+ + H2O <=> Succinate + NADPH + H+ (R00714, EC 1.2.1.16, 1.2.1.79). Catalysed by succinate-semialdehyde dehydrogenase / glutarate-semialdehyde dehydrogenase: X874_1640.
* Acetoacetyl-CoA <=> Acetoacetate. Acetoacetyl-CoA + Acetate <=> Acetoacetate + Acetyl-CoA (R01359, EC 2.8.3.8). Catalysed by acetate CoA/acetoacetate CoA-transferase alpha subunit: X874_7100; acetate CoA/acetoacetate CoA-transferase beta subunit: X874_7090.
* Succinate <=> Fumarate. Quinone + Succinate <=> Hydroquinone + Fumarate (R02164, EC 1.3.5.1). Catalysed by succinate dehydrogenase flavoprotein subunit: X874_660; succinate dehydrogenase iron-sulfur subunit: X874_670; succinate dehydrogenase subunit C: X874_680; succinate dehydrogenase subunit D: X874_690.
* Pyruvate => Acetyl-CoA. Acetyl-CoA + Formate <=> CoA + Pyruvate (R00212, EC 2.3.1.54). Catalysed by formate C-acetyltransferase: X874_4980.
* Pyruvate => (S)-2-Acetolactate. (S)-2-Acetolactate + CO2 <=> 2 Pyruvate (R00226, EC 2.2.1.6). Catalysed by acetolactate synthase I/II/III large subunit: X874_4650, X874_9730; acetolactate synthase I/III small subunit: X874_9720; acetolactate synthase II small subunit: X874_4640.
* Butanal => Butanoyl-CoA. Butanal + CoA + NAD+ <=> Butanoyl-CoA + NADH + H+ (R01172, EC 1.2.1.10). Catalysed by acetaldehyde dehydrogenase / alcohol dehydrogenase: X874_14010.
* Butanoyl-CoA <=> Butanoic acid. Butanoyl-CoA + Acetate <=> Butanoic acid + Acetyl-CoA (R01179, EC 2.8.3.8). Catalysed by acetate CoA/acetoacetate CoA-transferase alpha subunit: X874_7100; acetate CoA/acetoacetate CoA-transferase beta subunit: X874_7090.
* Glutaconyl-1-CoA => Crotonoyl-CoA. Glutaconyl-1-CoA <=> Crotonoyl-CoA + CO2 (R03028, EC 1.3.8.6, 7.2.4.5). Catalysed by carboxybiotin decarboxylase: X874_3760.
